EMBL GEMs Phycicoccus dokdonensis DSM 22329: Exchange and demand reactions
Organism: Phycicoccus dokdonensis DSM 22329
132 reactions.

Boundary reactions, extracellular space, both ways: (S)-Propane-1,2-diol; H2O; H+; 2-Phosphoglycolate; 3'-AMP; 3'-cmp; 3'-GMP; 3-Methylbutanoic acid; 3'-UMP; Chloride; L-alanine-D-glutamate-meso-2,6-diaminoheptanedioate-D-alanine; Dextrin; L-Arabinose; Acetaldehyde; N-Acetyl-D-glucosamine; Choline; Phosphate; Acetyl-cystine-bimane; Adenosine; Inosine; Ammonium; Agmatine; L-Malate; D-Alanyl-D-alanine; L-Asparagine; D-Alanine; L-Glutamine; L-Threonine; L-Arginine; Allantoin; AMP; Cys-Gly; Maltose; Fe3+; L-Lysine; Ornithine; Potassium; L-Proline; Methanol; Bimane; Butanol; Benzoate; Calcium; Magnesium; Mn2+; Co2+; Zinc; Succinate; CMP; CO2; Cytosine; Cu2+; Cu+; O2; L-Glutamate; Cytidine; Diacetyl; Deoxyadenosine; DAMP; Decanoate (n-C10:0); DCMP; Deoxycytidine; 2-Dehydro-3-deoxy-D-gluconate; DGMP; Deoxyguanosine; Dihydroxyacetone; Deoxyribose; DTMP; Ethanolamine; Fe2+; Folate; Fumarate; D-Galactose; Reduced glutathione; Glycerol 3-phosphate; D-Glyceraldehyde; Glycine betaine; Glycerol; GMP; Guanosine; Oxidized glutathione; Hydrogen peroxide; Guanine; Hydrogen sulfide; Protoheme; L-Histidine; 4-Hydroxyphenylacetate; Hypoxanthine; IMP; Myo-Inositol; Lactose; L-Lactate; Maltoheptaose; Two linked disacharide pentapeptide murein units (uncrosslinked, middle of chain); Two disacharide linked murein units, pentapeptide crosslinked tetrapeptide (A2pm->D-ala) (middle of chain); Two disacharide linked murein units, pentapeptide corsslinked tripeptide (A2pm->A2pm) (middle of chain); Three linked disacharide pentapeptide murein units (uncrosslinked, middle of chain); Three disacharide linked murein units (pentapeptide crosslinked tetrapeptide (A2pm->D-ala) tetrapeptide corsslinked tetrapeptide (A2pm->D-ala)) (middle of chain); Melibiose; Molybdate; Undecaprenyl-diphospho-N-acetylmuramoyl-(N-acetylglucosamine)-L-ala-D-glu-meso-2,6-diaminopimeloyl-D-ala-D-ala; Undecaprenyl diphosphate; UMP; Uridine; Undecaprenyl diphosphate galactose-rhamnose-mannose-abequose-acetyl; Octanoate (n-C8:0); Phenylacetic acid; (R)-Pantothenate; Propanal; Propionate (n-C3:0); L-Prolinylglycine; Putrescine; Pyridoxine; Sulfate; Urate; Raffinose; Spermidine; Urea; D-Ribose; Salmochelin-S4-Fe-III; Salmochelin-S4; D-Sorbitol; Sulfur; D-tartrate; Thiamin; Uracil; Xanthine; Xanthosine 5'-phosphate; Xanthosine; D-Xylose.
Boundary reactions, cytosol, leaves the system: Bis-molybdopterin guanine dinucleotide; Siroheme.